# Protein modification > glycosylation > N-linked glycosylation

Organism: Ananas comosus
Source: MapMan bin assignment (PLAZA 5.0)

Protein modification > glycosylation > N-linked glycosylation > dolichol-phosphate biosynthesis (5):
Aco006894, Aco012299, Aco015536, LOC109719538, Aco027564

Protein modification > glycosylation > N-linked glycosylation > DPMS dolichol-phosphate-mannose synthase complex (3):
- Aco011415
- Aco011808
- Aco015175

Protein modification > glycosylation > N-linked glycosylation > dolichol-phosphate-glucose synthase (ALG5) (1):
LOC109718724

Protein modification > glycosylation > N-linked glycosylation > dolichol-phosphate-linked oligosaccharide precursor assembly (16):
- Aco018299
- LOC109728135 (alpha-1,3/1,6-mannosyltransferase ALG2-like)
- LOC109714506 (probable dolichyl pyrophosphate Glc1Man9GlcNAc2 alpha-1,3-glucosyltransferase)
- LOC109708841 (GDP-Man:Man(3)GlcNAc(2)-PP-Dol alpha-1,2-mannosyltransferase)
- Aco017103
- LOC109718177 (UDP-glycosyltransferase TURAN)
- Aco020612
- LOC109724484 (probable dolichyl pyrophosphate Man9GlcNAc2 alpha-1,3-glucosyltransferase)
- Aco000897
- LOC109703511 (UDP-N-acetylglucosamine transferase subunit ALG13 homolog)
- Aco027262
- LOC109724455 (UDP-N-acetylglucosamine--dolichyl-phosphate N-acetylglucosaminephosphotransferase-like)
- LOC109720808 (dol-P-Glc:Glc(2)Man(9)GlcNAc(2)-PP-Dol alpha-1,2-glucosyltransferase)
- LOC109720679 (dol-P-Man:Man(6)GlcNAc(2)-PP-Dol alpha-1,2-mannosyltransferase)
- Aco017959
- LOC109728876 (UDP-N-acetylglucosamine transferase subunit ALG14 homolog)

Protein modification > glycosylation > N-linked glycosylation > oligosaccharyl transferase (OST) complex (12):
- Aco000159
- Aco002283
- Aco004032
- Aco005622
- Aco020445
- Aco021857
- Aco025276
- Aco029369
- LOC109703472 (dolichyl-diphosphooligosaccharide--protein glycosyltransferase subunit 1B)
- LOC109712582 (probable dolichyl-diphosphooligosaccharide--protein glycosyltransferase subunit 3)
- LOC109727356 (dolichyl-diphosphooligosaccharide--protein glycosyltransferase subunit DAD1)
- LOC109729059 (dolichyl-diphosphooligosaccharide--protein glycosyltransferase subunit STT3B)

Protein modification > glycosylation > N-linked glycosylation > complex N-glycan maturation (13):
LOC109722708, LOC109723561, LOC109706762, LOC109718673, Aco006544, LOC109712102, LOC109718897, LOC109720752, LOC109705885, Aco009202, LOC109726286, LOC109709491, LOC109725974

Protein modification > glycosylation > N-linked glycosylation > paucimannosidic N-glycan formation (4):
Aco010981 Aco012306 LOC109713213 LOC109722894

Identifier: 18.1.1
Parent bin: Protein modification > glycosylation
Child terms with annotated genes: Protein modification > glycosylation > N-linked glycosylation > dolichol-phosphate biosynthesis (5); Protein modification > glycosylation > N-linked glycosylation > DPMS dolichol-phosphate-mannose synthase complex (3); Protein modification > glycosylation > N-linked glycosylation > dolichol-phosphate-glucose synthase (ALG5) (1); Protein modification > glycosylation > N-linked glycosylation > dolichol-phosphate-linked oligosaccharide precursor assembly (16); Protein modification > glycosylation > N-linked glycosylation > oligosaccharyl transferase (OST) complex (12); Protein modification > glycosylation > N-linked glycosylation > complex N-glycan maturation (13); Protein modification > glycosylation > N-linked glycosylation > paucimannosidic N-glycan formation (4)
